One subsystem of EMBL GEMs Actinomadura mexicana DSM 44485, a genome-scale metabolic model of Actinomadura mexicana DSM 44485: 28 reactions and 20 genes.
The model file names no subsystems; reactions are grouped by the subsystem or pathway that their identifiers have in BiGG, VMH, KEGG or MetaCyc, so a group may be only a fragment of its pathway.

reaction | equation | compartment | EC | gene rule | PMID
Arsenate reductase | Arsenate + 2 Reduced glutathione → Arsenite + Oxidized glutathione + H2O | cytosol | 1.20.4.1 | WP_089312404.1 | -
Chloride transport out via proton antiport (2:1) (periplasm) | H+ [cytosol] + 2 Chloride [periplasm] → 2 Chloride [cytosol] + H+ [periplasm] | several | - | - | -
Cobalt (Co+2) transport out via proton antiport (periplasm) | Co2+ [cytosol] + H+ [periplasm] → H+ [cytosol] + Co2+ [periplasm] | several | - | WP_089313866.1 or WP_089315660.1 or WP_089315799.1 | -
Glycosyl transferase | Enterochelin + UDPglucose → H+ + UDP + Enterobactin monoglycosylated | cytosol | - | WP_089316002.1 or WP_089316037.1 | -
Glycosyl transferase | UDPglucose + Enterobactin monoglycosylated → H+ + UDP + Salmochelin-S4 | cytosol | - | WP_089316002.1 or WP_089316037.1 | -
FMNH2-dependent monooxygenase | Reduced FMN + Isethionic acid + O2 → FMN + Glycolaldehyde + H+ + H2O + Sulfite | cytosol | 1.14.14.5 | WP_089311736.1 or WP_089314302.1 | -
FMNH2-dependent monooxygenase (methanesulfonate) | Reduced FMN + Methanesulfonate + O2 → Formaldehyde + FMN + H+ + H2O + Sulfite | cytosol | 1.14.14.5 | WP_089311736.1 or WP_089314302.1 | -
FMNH2-dependent monooxygenase (ethanesulfonate) | Ethanesulfonate + Reduced FMN + O2 → Acetaldehyde + FMN + H+ + H2O + Sulfite | cytosol | - | WP_089311736.1 or WP_089314302.1 | -
FMNH2-dependent monooxygenase (butanesulfonate) | Butanesulfonate + Reduced FMN + O2 → Butanal + FMN + H+ + H2O + Sulfite | cytosol | 1.14.14.5 | WP_089311736.1 | -
FMNH2-dependent monooxygenase (sulfoacetate) | Reduced FMN + O2 + Sulfoacetate → FMN + Glyoxylate + H+ + H2O + Sulfite | cytosol | - | WP_089311736.1 | -
Enterochelin transport (secretion periplasm) | Enterochelin [periplasm] + H+ [periplasm] → H+ [cytosol] + Enterochelin [extracellular space] | several | - | - | -
Potassium transport in via proton symport (periplasm) | H+ [periplasm] + Potassium [periplasm] → H+ [cytosol] + Potassium [cytosol] | several | - | WP_089312512.1 or WP_089313685.1 | -
Magnesium (Mg+2) ABC transporter (ubtake, periplasm) | ATP [cytosol] + H2O [cytosol] + Magnesium [periplasm] → ADP [cytosol] + H+ [cytosol] + Magnesium [cytosol] + Phosphate [cytosol] | several | 3.6.3.2 | WP_089311036.1 | -
Sodium proton antiporter (H:NA is 2) (periplasm) | Sodium [cytosol] + 2 H+ [periplasm] → 2 H+ [cytosol] + Sodium [periplasm] | several | - | WP_089310649.1 | -
Sodium transport out via proton antiport (cytoplasm to periplasm) | Sodium [cytosol] + H+ [periplasm] → H+ [cytosol] + Sodium [periplasm] | several | - | WP_089311244.1 or WP_089312032.1 | -
Ammonia reversible transport (periplasm) | Ammonium [periplasm] ⇌ Ammonium [cytosol] | several | - | none (spontaneous) | -
Nickle (Ni+2) transport out via proton antiport (periplasm) | Nickel [cytosol] + H+ [periplasm] → H+ [cytosol] + Nickel [periplasm] | several | - | WP_089313866.1 or WP_089315660.1 or WP_089315799.1 | -
Phosphate reversible transport via symport (periplasm) | H+ [periplasm] + Phosphate [periplasm] ⇌ H+ [cytosol] + Phosphate [cytosol] | several | - | WP_089314032.1 | -
Salmochelin S4 transport secretion periplasm | H+ [periplasm] + Salmochelin-S4 [periplasm] → H+ [cytosol] + Salmochelin-S4 [extracellular space] | several | - | - | -
Sulfate transport in via proton symport (periplasm to cytoplasm) | H+ [periplasm] + Sulfate [periplasm] → H+ [cytosol] + Sulfate [cytosol] | several | - | - | -
Cadmium (Cd+2) transport out via proton antiport (periplasm) | Cadmium [cytosol] + H+ [periplasm] → H+ [cytosol] + Cadmium [periplasm] | several | - | WP_089313866.1 or WP_089315660.1 or WP_089315799.1 | -
Cadmium (+2) transport in via permease (no H+) | Cadmium [periplasm] → Cadmium [cytosol] | several | - | - | -
Iron (II) transport via ABC system (periplasm) | ATP [cytosol] + H2O [cytosol] + Fe2+ [periplasm] → ADP [cytosol] + Fe2+ [cytosol] + H+ [cytosol] + Phosphate [cytosol] | several | - | WP_089311737.1 or WP_089312716.1 | -
Iron (Fe+2) transport out via proton antiport (periplasm) | Fe2+ [cytosol] + H+ [periplasm] → H+ [cytosol] + Fe2+ [periplasm] | several | - | WP_089315660.1 | -
Manganese (Mn+2) transport out via proton antiport (periplasm) | Mn2+ [cytosol] + H+ [periplasm] → H+ [cytosol] + Mn2+ [periplasm] | several | - | WP_089313866.1 or WP_089315660.1 or WP_089315799.1 | -
Manganese Mn2 transport via ABC system periplasm | ATP [cytosol] + H2O [cytosol] + Mn2+ [periplasm] → ADP [cytosol] + H+ [cytosol] + Mn2+ [cytosol] + Phosphate [cytosol] | several | 3.6.3.35 | WP_089312671.1 and WP_089312672.1 and WP_089312673.1 | -
Zinc (Zn+2) transport out via proton antiport (periplasm) | Zinc [cytosol] + H+ [periplasm] → H+ [cytosol] + Zinc [periplasm] | several | - | WP_089313866.1 or WP_089315660.1 or WP_089315799.1 | -
Zinc (Zn+2) transport via ABC system (periplasm) | ATP [cytosol] + H2O [cytosol] + Zinc [periplasm] → ADP [cytosol] + H+ [cytosol] + Phosphate [cytosol] + Zinc [cytosol] | several | 3.6.3.5 | WP_089312671.1 and WP_089312672.1 and WP_089312673.1 | -

Subsystem: Inorganic Ion Transport and Metabolism